Valine, leucine, and isoleucine metabolism in Aneurinibacillus migulanus DSM 2895
Subsystem of EMBL GEMs Aneurinibacillus migulanus DSM 2895, a genome-scale metabolic model of Aneurinibacillus migulanus DSM 2895. It holds 19 reactions and 20 genes.
The model file names no subsystems; reactions are grouped by the subsystem or pathway that their identifiers have in BiGG, VMH, KEGG or MetaCyc, so a group may be only a fragment of its pathway.

- H2O + (S)-3-Hydroxyisobutyryl-CoA -> CoA + H+ + 3-Hydroxy-2-methylpropanoate in the cytosol. 3-hydroxyisobutyryl-CoA hydrolase (EC 3.1.2.4), no gene assigned.
- H+ + 2 Pyruvate -> (S)-2-Acetolactate + CO2 in the cytosol. Acetolactate synthase (EC 2.2.1.6), encoded by AF333_RS26165 or AF333_RS14770 or (ilvN and ilvB) or (ilvN and AF333_RS14770) or (ilvN and AF333_RS01260).
- (R)-2,3-Dihydroxy-3-methylbutanoate + NADP+ <-> (S)-2-Acetolactate + H+ + NADPH in the cytosol. Ketol-acid reductoisomerase (2,3-dihydroxy-3-methylbutanoate) (EC 1.1.1.86), encoded by ilvC.
- O2 + 2 Isobutyryl-CoA -> 2 H2O + 2 2-Methylprop-2-enoyl-CoA in the cytosol. Acyl CoA dehydrogenase  isobutyryl CoA (EC 1.3.99.2), encoded by AF333_RS07985 or AF333_RS12410 or AF333_RS12910.
- (R)-2,3-Dihydroxy-3-methylbutanoate -> 3-Methyl-2-oxobutanoate + H2O in the cytosol. Dihydroxy-acid dehydratase (2,3-dihydroxy-3-methylbutanoate) (EC 4.2.1.9), encoded by ilvD or AF333_RS24835.
- 3-Methyl-2-oxobutanoate + Acetyl-CoA + H2O -> 3-Carboxy-3-hydroxy-4-methylpentanoate + CoA + H+ in the cytosol. 2-isopropylmalate synthase (EC 2.3.3.13), encoded by WP_043063194.1 or AF333_RS28360 or WP_080787564.1.
- 2-Isopropylmaleate + H2O <-> 3-Carboxy-3-hydroxy-4-methylpentanoate in the cytosol. 2-isopropylmalate hydratase (EC 4.2.1.33), encoded by leuC or (leuD and leuC).
- H2O + NAD+ + L-Valine <-> 3-Methyl-2-oxobutanoate + H+ + NADH + Ammonium in the cytosol. Valine dehydrogenase (EC 1.4.1.23, 1.4.1.9), encoded by bcd.
- 2-Oxoglutarate + L-Valine <-> 3-Methyl-2-oxobutanoate + L-Glutamate in the cytosol. Valine transaminase (EC 2.6.1.6), encoded by AF333_RS19215.
- 2-Oxoglutarate + L-Isoleucine <-> (S)-3-Methyl-2-oxopentanoate + L-Glutamate in the cytosol. Isoleucine transaminase (EC 2.6.1.42), encoded by AF333_RS19215.
- 2-Oxoglutarate + L-Leucine <-> 4-Methyl-2-oxopentanoate + L-Glutamate in the cytosol. Leucine transaminase (EC 2.6.1.67), encoded by AF333_RS19215.
- H2O + L-Leucine + NAD+ <-> 4-Methyl-2-oxopentanoate + H+ + NADH + Ammonium in the cytosol. L leucine dehydrogenase (EC 1.4.1.9), encoded by bcd.
- 3-Carboxy-2-hydroxy-4-methylpentanoate + NAD+ -> 3-Carboxy-4-methyl-2-oxopentanoate + H+ + NADH in the cytosol. 3-isopropylmalate dehydrogenase (EC 1.1.1.85), encoded by leuB.
- 3-Carboxy-4-methyl-2-oxopentanoate + H+ -> 4-Methyl-2-oxopentanoate + CO2 in the cytosol. 2-Oxo-4-methyl-3-carboxypentanoate decarboxylation (EC 1.1.1.85), spontaneous (no gene).
- 3-Carboxy-2-hydroxy-4-methylpentanoate <-> 2-Isopropylmaleate + H2O in the cytosol. 3-isopropylmalate dehydratase (EC 4.2.1.33), encoded by leuC or (leuD and leuC).
- L-Threonine -> 2-Oxobutanoate + Ammonium in the cytosol. L-threonine deaminase (EC 4.3.1.19), encoded by ilvA or ilvA.
- 2-Oxobutanoate + H+ + Pyruvate -> (S)-2-Aceto-2-hydroxybutanoate + CO2 in the cytosol. 2-aceto-2-hydroxybutanoate synthase (EC 2.2.1.6), encoded by (ilvN and ilvB) or (ilvN and AF333_RS01260).
- (S)-2-Aceto-2-hydroxybutanoate + H+ + NADPH <-> (R)-2,3-Dihydroxy-3-methylpentanoate + NADP+ in the cytosol. Ketol-acid reductoisomerase (2-Acetolactate) (EC 1.1.1.86), encoded by ilvC.
- (R)-2,3-Dihydroxy-3-methylpentanoate -> (S)-3-Methyl-2-oxopentanoate + H2O in the cytosol. Dihydroxy-acid dehydratase (2,3-dihydroxy-3-methylpentanoate) (EC 4.2.1.9), encoded by ilvD or AF333_RS24835.

Genes: ilvN, ilvB, AF333_RS01260, AF333_RS26165, AF333_RS14770, AF333_RS07985, AF333_RS12410, AF333_RS12910, ilvD, AF333_RS24835, AF333_RS19215, leuB, leuC, leuD, WP_043063194.1, AF333_RS28360, WP_080787564.1, ilvC, bcd, ilvA